AGORA2 Bacteroides acidifaciens ERR2221208: Glutamate metabolism
Organism: Bacteroides acidifaciens ERR2221208
7 reactions and 12 genes.

reaction | equation | compartment | EC | gene rule | PMID
GLUR: glutamate racemase | D-Glutamate <=> L-glutamate | cytosol | 5.1.1.3 | ERR2221208.contigs.RAST.CDS.518 | -
GLNS: Glutamine Synthetase | ATP + L-glutamate + Ammonium => ADP + L-glutamine + H+ + phosphate | cytosol | 6.3.1.2 | ERR2221208.contigs.RAST.CDS.3540 or ERR2221208.contigs.RAST.CDS.3113 | -
GLUN: glutaminase | L-glutamine + H2O => L-glutamate + Ammonium | cytosol | 1.4.1.13, 1.4.7.1, 3.5.1.2, 3.5.1.38, 4.3.3.6, 6.3.4.2, 6.3.5.2, 6.3.5.4, 6.3.5.5 | (ERR2221208.contigs.RAST.CDS.619 or ERR2221208.contigs.RAST.CDS.3160) or ERR2221208.contigs.RAST.CDS.3945 | -
GLUDC: Glutamate Decarboxylase | L-glutamate + H+ => 4-Aminobutanoate + CO2 | cytosol | 4.1.1.15 | ERR2221208.contigs.RAST.CDS.3162 or ERR2221208.contigs.RAST.CDS.3161 | -
GLUDxi: glutamate dehydrogenase (NAD) | L-glutamate + H2O + NAD+ => 2-Oxoglutarate + H+ + NADH + Ammonium | cytosol | 1.4.1.4 | ERR2221208.contigs.RAST.CDS.605 or ERR2221208.contigs.RAST.CDS.135 | -
GLUDy: glutamate dehydrogenase (NADP) | L-glutamate + H2O + NADP+ <=> 2-Oxoglutarate + H+ + NADPH + Ammonium | cytosol | 1.4.1.4 | ERR2221208.contigs.RAST.CDS.135 | -
GLUOX: L-Glutamate:NADP+ oxidoreductase (transaminating) | 2 L-glutamate + NADP+ <=> 2-Oxoglutarate + L-glutamine + H+ + NADPH | cytosol | 1.4.1.13 | ERR2221208.contigs.RAST.CDS.3549 and ERR2221208.contigs.RAST.CDS.3550 | -

Genes: ERR2221208.contigs.RAST.CDS.3540, ERR2221208.contigs.RAST.CDS.3113, ERR2221208.contigs.RAST.CDS.3162, ERR2221208.contigs.RAST.CDS.3161, ERR2221208.contigs.RAST.CDS.605, ERR2221208.contigs.RAST.CDS.135, ERR2221208.contigs.RAST.CDS.619, ERR2221208.contigs.RAST.CDS.3160, ERR2221208.contigs.RAST.CDS.3945, ERR2221208.contigs.RAST.CDS.3549, ERR2221208.contigs.RAST.CDS.3550, ERR2221208.contigs.RAST.CDS.518